A KEGG organism pathway
Organism: Methanolobus zinderi (Prokaryotes > Archaea > Methanobacteriota > Methanolobus)
Derived from the reference map by orthology, which does not show that the pathway is active here.
Only part of this genome's gene assignments is listed here.

Interactions and regulation (reference wiring, genes placed by orthology):
  Key: -> activation, -| inhibition, => induced expression, =| repressed expression, --- binding, -+- dissociation, ..> indirect effect, -/- lost interaction, ... state change.
  Orthophosphate is linked to HWN40_01645 [phoR]/HWN40_07535 [phoR] (relation type not given)
  HWN40_09905 [cheA] -> HWN40_09900 [cheB] (phosphorylation)

Genes:
  HWN40_03930: chemotaxis protein CheR [K00575; EC 2.1.1.80]
  HWN40_09920: protein-glutamate O-methyltransferase CheR [K00575; EC 2.1.1.80]
  HWN40_00690: thiolase domain-containing protein [K00626; EC 2.3.1.9]
  HWN40_13060: alkaline phosphatase [K01077; EC 3.1.3.1]
  glnA (HWN40_01890): type I glutamate--ammonia ligase [K01915; EC 6.3.1.2]
  glnA (HWN40_01920): type I glutamate--ammonia ligase [K01915; EC 6.3.1.2]
  HWN40_09905: chemotaxis protein CheA [K03407; EC 2.7.13.3]
  HWN40_09900: chemotaxis response regulator protein-glutamate methylesterase [K03412; EC 3.1.1.61, 3.5.1.44]
  HWN40_03805: triphosphoribosyl-dephospho-CoA synthase [K05966; EC 2.4.2.52]
  HWN40_03075: type II/IV secretion system ATPase subunit [K07332]
  HWN40_04445: type II/IV secretion system ATPase subunit [K07332]
  HWN40_01645: response regulator [K07636; EC 2.7.13.3]
  HWN40_07535: PAS domain S-box protein [K07636; EC 2.7.13.3]

This pathway is Two-component system - Methanolobus zinderi.
KEGG pathway mzi02020
Class: Environmental Information Processing > Signal transduction
